AGORA2 Acidobacterium capsulatum ATCC 51196: Vitamin B12 metabolism
Organism: Acidobacterium capsulatum ATCC 51196
11 reactions and 3 genes.

1. Cobinamide adenyltransferase, EC 2.5.1.17
   ATP + Cobinamide + proton <=> Adenosyl cobinamide + triphosphate(5-)  (cytosol)
   Genes: ACP_RS10790
   MetaNetX MNXR81868

2. Adenosyl cobinamide kinase (GTP), EC 2.7.1.156
   Adenosyl cobinamide + GTP => Adenosyl cobinamide phosphate + GDP + proton  (cytosol)
   MetaNetX MNXR85460

3. Adenosyl cobinamide phosphate guanyltransferase, EC 2.7.1.156
   Adenosyl cobinamide phosphate + GTP + proton => Adenosine-GDP-cobinamide + Diphosphate  (cytosol)
   MetaNetX MNXR356

4. Adenosylcobalamin 5-phosphate synthase, EC 3.1.3.73
   Adenosine-GDP-cobinamide + N1-(alpha-D-ribosyl)-5,6-dimethylbenzimidazole => Adenosylcobalamin + GMP + proton  (cytosol)
   MetaNetX MNXR81563

5. Oxygen Independent coproporphyrinogen-III oxidase, EC 1.3.99.22
   2 S-Adenosyl-L-methionine + Coproporphyrinogen III => 2 Carbon dioxide + 2 5-Deoxyadenosine + 2 L-methionine + Protoporphyrinogen IX  (cytosol)
   MetaNetX MNXR1273

6. cob(I)yrinic acid a,c-diamide adenosyltransferase, EC 2.5.1.17
   ATP + Cob(I)yrinate a,c diamide + proton => Adenosyl cobyrinate diamide + triphosphate(5-)  (cytosol)
   Genes: ACP_RS10790
   MetaNetX MNXR82082

7. alpha-ribazole 5-phosphate phosphatase, EC 3.1.3.-
   N1-(5-Phospho-alpha-D-ribosyl)-5,6-dimethylbenzimidazole + Water => hydrogenphosphate + N1-(alpha-D-ribosyl)-5,6-dimethylbenzimidazole  (cytosol)
   MetaNetX MNXR4671

8. S adenosyl L methionine uroporphyrinogen III C methyltransferase
   S-Adenosyl-L-methionine + Uroporphyrinogen III <=> S-Adenosyl-L-homocysteine + proton + Precorrin 1  (cytosol)
   Genes: ACP_RS03405 or ACP_RS15950
   MetaNetX MNXR5475

9. S adenosyl L methionine precorrin 1 C methyltransferase
   S-Adenosyl-L-methionine + Precorrin 1 <=> S-Adenosyl-L-homocysteine + dihydrosirohydrochlorin  (cytosol)
   Genes: ACP_RS15950 or ACP_RS03405
   MetaNetX MNXR6043

10. sirohydrochlorin dehydrogenase (NAD), EC 1.3.1.76, 2.1.1.107
   dihydrosirohydrochlorin + Nicotinamide adenine dinucleotide => proton + Nicotinamide adenine dinucleotide - reduced + sirohydrochlorin  (cytosol)
   MetaNetX MNXR69898

11. sirohydrochlorin ferrochelatase, EC 2.1.1.107, 1.3.1.76, 4.99.1.4
   Fe2+ + sirohydrochlorin => 3 proton + Siroheme  (cytosol)
   MetaNetX MNXR69900

Genes: ACP_RS10790, ACP_RS15950, ACP_RS03405